Organism: Massilia atriviolacea. Proteins placed by automatic annotation (unreviewed entries).

Member: glutathione gamma-glutamate hydrolase (EC 3.4.19.13); gamma-glutamyltransferase (EC 2.3.2.2). Genes: ggt (EJB06_20865, A0A430HHZ3), ggt (EJB06_13185, A0A430HM58)
  glutathione + H2O = L-cysteinylglycine + L-glutamate [RHEA:28807]
  an S-substituted glutathione + H2O = an S-substituted L-cysteinylglycine + L-glutamate [RHEA:59468]
  an N-terminal (5-L-glutamyl)-[peptide] + an alpha-amino acid = 5-L-glutamyl amino acid + an N-terminal L-alpha-aminoacyl-[peptide] [RHEA:23904]

Pathway: glutathione metabolism (sulfur metabolism) in Massilia atriviolacea.
